Pathway: Oxidative phosphorylation - Hydrogenobacter thermophilus
KEGG pathway hte00190
Organism: Hydrogenobacter thermophilus (Prokaryotes > Bacteria > Aquificota > Hydrogenobacter)
The steps and any description are KEGG's general ones. This genome's genes are matched to them by orthology.
Class: Metabolism > Energy metabolism

[Reactions]
  Ubiquinone + NADH + H+ => Ubiquinol + NAD+. Ubiquinone + NADH + H+ + 4 H+ <=> Ubiquinol + NAD+ + 4 H+ (R11945, EC 7.1.1.2). Catalysed by NADH-quinone oxidoreductase subunit A: Hydth_0412, Hydth_1400; NADH-quinone oxidoreductase subunit B: Hydth_1401; NADH-quinone oxidoreductase subunit E: Hydth_0120; NADH-quinone oxidoreductase subunit F: Hydth_0121; NADH-quinone oxidoreductase subunit G: Hydth_0119; NADH-quinone oxidoreductase subunit H: Hydth_1538, Hydth_0414; NADH-quinone oxidoreductase subunit I: Hydth_0406, Hydth_1774; NADH-quinone oxidoreductase subunit J: Hydth_0407, Hydth_1773; NADH-quinone oxidoreductase subunit K: Hydth_0408, Hydth_1772; NADH-quinone oxidoreductase subunit L: Hydth_0409, Hydth_1771; NADH-quinone oxidoreductase subunit M: Hydth_0410, Hydth_1770; NADH-quinone oxidoreductase subunit N: Hydth_0411, Hydth_1769; NADH-quinone oxidoreductase subunit C/D: Hydth_0413, Hydth_1402.

[Other genes on the map]
  Hydth_1325: ubiquinol-cytochrome c reductase, iron-sulfur subunit [K00411; EC 7.1.1.8]
  Hydth_1324: Cytochrome b/b6 domain protein [K00412]
  Hydth_1323: cytochrome c class I [K00413]
  Hydth_0696: protoheme IX farnesyltransferase [K02257; EC 2.5.1.141]
  Hydth_0943: cytochrome c oxidase subunit III [K02276; EC 7.1.1.9]
  Hydth_1464: cytochrome c oxidase subunit III [K02276; EC 7.1.1.9]
  Hydth_0154: cytochrome c oxidase subunit I [K02274; EC 7.1.1.9]
  Hydth_0940: cytochrome c oxidase subunit I [K02274; EC 7.1.1.9]
  Hydth_1467: cytochrome c oxidase subunit I [K02274; EC 7.1.1.9]
  Hydth_1474: cytochrome c oxidase subunit I [K02274; EC 7.1.1.9]
  Hydth_0155: cytochrome c oxidase subunit II [K02275; EC 7.1.1.9]
  Hydth_0941: cytochrome c oxidase, subunit II [K02275; EC 7.1.1.9]
  Hydth_1466: cytochrome c oxidase, subunit II [K02275; EC 7.1.1.9]
  Hydth_1473: cytochrome c oxidase subunit II [K02275; EC 7.1.1.9]
  Hydth_0695: cytochrome oxidase assembly [K02259; EC 1.17.99.9]
  Hydth_0158: cytochrome c class I [K08738]
  Hydth_0630: cytochrome c class I [K08738]
  Hydth_0984: cytochrome c class I [K08738]
  Hydth_0249: ATP synthase F1, alpha subunit [K02111; EC 7.1.2.2, 7.2.2.1]
  Hydth_0177: ATP synthase F1, beta subunit [K02112; EC 7.1.2.2, 7.2.2.1]
  Hydth_0953: H+transporting two-sector ATPase gamma subunit [K02115]
  Hydth_0176: ATP synthase F1, gamma subunit [K02115]
  Hydth_0970: H+transporting two-sector ATPase delta (OSCP) subunit [K02113]
  Hydth_1072: ATP synthase F1, epsilon subunit [K02114]
  Hydth_1364: ATP synthase F0, A subunit [K02108]
  Hydth_0971: H+transporting two-sector ATPase B/B' subunit [K02109]
  Hydth_0972: H+transporting two-sector ATPase B/B' subunit [K02109]
  Hydth_1365: ATP synthase F0, C subunit [K02110]
  Hydth_1601: Inorganic diphosphatase [K01507; EC 3.6.1.1]

[Modules complete in this genome]
  NADH:quinone oxidoreductase, prokaryotes (M00144)
  Cytochrome bc1 complex respiratory unit (M00151)
  Cytochrome c oxidase, prokaryotes (M00155)
  F-type ATPase, prokaryotes and chloroplasts (M00157)
